Pathway: C5-Branched dibasic acid metabolism - Paraburkholderia edwinii
KEGG pathway pew00660
Organism: Paraburkholderia edwinii (Prokaryotes > Bacteria > Betaproteobacteria > Paraburkholderia)
Genes are placed on KEGG's reference pathway by orthology. The organism may not use every step.
Class: Metabolism > Carbohydrate metabolism

Isoleucine biosynthesis, pyruvate => 2-oxobutanoate (module M00535, partly present)
1) Pyruvate => (R)-2-Methylmalate. Reaction R07399. No gene is listed for this step.
2) (R)-2-Methylmalate <=> 2-Methylmaleate. (R)-2-Methylmalate <=> 2-Methylmaleate + H2O (R03896, EC 4.2.1.35). Catalysed by 3-isopropylmalate/(R)-2-methylmalate dehydratase large subunit: KZJ38_04410, leuC (KZJ38_19330), leuC (KZJ38_36220); 3-isopropylmalate/(R)-2-methylmalate dehydratase small subunit: leuD (KZJ38_19335), leuD (KZJ38_36215).
3) 2-Methylmaleate <=> D-erythro-3-Methylmalate. 2-Methylmaleate + H2O <=> D-erythro-3-Methylmalate (R03898, EC 4.2.1.35). Catalysed by 3-isopropylmalate/(R)-2-methylmalate dehydratase large subunit: KZJ38_04410, leuC; 3-isopropylmalate/(R)-2-methylmalate dehydratase small subunit: leuD.
4) D-erythro-3-Methylmalate <=> 2-Oxobutanoate. 2-Oxobutanoate + CO2 + NADH + H+ <=> D-erythro-3-Methylmalate + NAD+ (R00994, EC 1.1.1.85). Catalysed by 3-isopropylmalate dehydrogenase: leuB (KZJ38_36210).

Further reactions
- Pyruvate => Parapyruvate. Parapyruvate <=> 2 Pyruvate (R00008, EC 4.1.3.17). Catalysed by 4-hydroxy-4-methyl-2-oxoglutarate aldolase: KZJ38_27490, ligK (KZJ38_32540).
- Pyruvate => (S)-2-Acetolactate. (S)-2-Acetolactate + CO2 <=> 2 Pyruvate (R00226, EC 2.2.1.6). Catalysed by acetolactate synthase I/II/III large subunit: KZJ38_25695, KZJ38_01920, KZJ38_08275, ilvB (KZJ38_23105), KZJ38_24485, KZJ38_28120, KZJ38_32710; acetolactate synthase I/III small subunit: ilvN (KZJ38_08280).
- (S)-2-Acetolactate => (R)-Acetoin. (S)-2-Acetolactate <=> (R)-Acetoin + CO2 (R02948, EC 4.1.1.5). Catalysed by acetolactate decarboxylase: KZJ38_10895.
- Itaconate <=> Itaconyl-CoA. ATP + Itaconate + CoA <=> ADP + Orthophosphate + Itaconyl-CoA (R02404, EC 6.2.1.5). Catalysed by succinyl-CoA synthetase alpha subunit: sucD (KZJ38_20285), sucD (KZJ38_29585); succinyl-CoA synthetase beta subunit: sucC (KZJ38_20290), sucC (KZJ38_29590).
- Itaconyl-CoA <=> Itaconate. Succinyl-CoA + Itaconate <=> Succinate + Itaconyl-CoA (R02407, EC 2.8.3.-). Catalysed by itaconate CoA-transferase: KZJ38_29055, KZJ38_33150.
- (3S)-Citramalyl-CoA <=> Pyruvate. (3S)-Citramalyl-CoA <=> Acetyl-CoA + Pyruvate (R00237, EC 4.1.3.25). Catalysed by (S)-citramalyl-CoA lyase: KZJ38_33160.
- (S)-2-Methylmalate <=> (3S)-Citramalyl-CoA. Succinyl-CoA + (S)-2-Methylmalate <=> Succinate + (3S)-Citramalyl-CoA (R03154, EC 2.8.3.22). Catalysed by itaconate CoA-transferase: KZJ38_29055, KZJ38_33150.
